Pathway: Valine, leucine and isoleucine degradation - Haliaeetus albicilla (white-tailed eagle)
KEGG pathway hald00280
Organism: Haliaeetus albicilla (white-tailed eagle) (Eukaryotes > Animals > Birds > Accipitriformes)
Projected from a reference pathway through KEGG orthologs, so not all of it need apply to this organism.
Class: Metabolism > Amino acid metabolism

[Leucine degradation, leucine => acetoacetate + acetyl-CoA (module M00036, partly present)]
1. L-Leucine <=> 4-Methyl-2-oxopentanoate. L-Leucine + 2-Oxoglutarate <=> 4-Methyl-2-oxopentanoate + L-Glutamate (R01090, EC 2.6.1.42). Catalysed by branched-chain amino acid aminotransferase: BCAT1 (104318760).
2. 4-Methyl-2-oxopentanoate + Enzyme N6-(lipoyl)lysine => [Dihydrolipoyllysine-residue (2-methylpropanoyl)transferase] S-(3-methylbutanoyl)dihydrolipoyllysine. 4-Methyl-2-oxopentanoate + Thiamin diphosphate <=> 3-Methyl-1-hydroxybutyl-ThPP + CO2 (R07601, EC 1.2.4.4). Catalysed by 2-oxoisovalerate dehydrogenase E1 component subunit beta: BCKDHB (104313522). Then: 3-Methyl-1-hydroxybutyl-ThPP + Enzyme N6-(lipoyl)lysine <=> [Dihydrolipoyllysine-residue (2-methylpropanoyl)transferase] S-(3-methylbutanoyl)dihydrolipoyllysine + Thiamin diphosphate (R07602, EC 1.2.4.4). Catalysed by 2-oxoisovalerate dehydrogenase E1 component subunit beta: BCKDHB.
3. [Dihydrolipoyllysine-residue (2-methylpropanoyl)transferase] S-(3-methylbutanoyl)dihydrolipoyllysine => 3-Methylbutanoyl-CoA + Enzyme N6-(dihydrolipoyl)lysine. 3-Methylbutanoyl-CoA + Enzyme N6-(dihydrolipoyl)lysine <=> CoA + [Dihydrolipoyllysine-residue (2-methylpropanoyl)transferase] S-(3-methylbutanoyl)dihydrolipoyllysine (R04097, EC 2.3.1.168). Catalysed by 2-oxoisovalerate dehydrogenase E2 component (dihydrolipoyl transacylase): DBT (104321010).
4. Enzyme N6-(dihydrolipoyl)lysine => Enzyme N6-(lipoyl)lysine. Enzyme N6-(dihydrolipoyl)lysine + NAD+ <=> Enzyme N6-(lipoyl)lysine + NADH + H+ (R07618, EC 1.8.1.4). Catalysed by dihydrolipoyl dehydrogenase: DLD (104310938).
5. From the product of step 3: 3-Methylbutanoyl-CoA => 3-Methylcrotonyl-CoA. 3-Methylbutanoyl-CoA + FAD <=> 3-Methylcrotonyl-CoA + FADH2 (R04095, EC 1.3.8.4, 1.3.8.7). Catalysed by acyl-CoA dehydrogenase: ACADM (104319156); isovaleryl-CoA dehydrogenase: IVD (104321458).
6. 3-Methylcrotonyl-CoA => 3-Methylglutaconyl-CoA. ATP + 3-Methylcrotonyl-CoA + HCO3- <=> ADP + Orthophosphate + 3-Methylglutaconyl-CoA (R04138, EC 6.4.1.4). Catalysed by 3-methylcrotonyl-CoA carboxylase alpha subunit: MCCC1 (104324636); 3-methylcrotonyl-CoA carboxylase beta subunit: MCCC2 (104310782), 104314392.
7. 3-Methylglutaconyl-CoA <=> (S)-3-Hydroxy-3-methylglutaryl-CoA. Reaction R02085. No gene is listed for this step.
8. (S)-3-Hydroxy-3-methylglutaryl-CoA => Acetoacetate. (S)-3-Hydroxy-3-methylglutaryl-CoA <=> Acetyl-CoA + Acetoacetate (R01360, EC 4.1.3.4). Catalysed by hydroxymethylglutaryl-CoA lyase: HMGCLL1 (104314847), HMGCL (104315367).

[Propanoyl-CoA metabolism, propanoyl-CoA => succinyl-CoA (module M00741, partly present)]
1. Propanoyl-CoA => (S)-Methylmalonyl-CoA. ATP + Propanoyl-CoA + HCO3- <=> ADP + Orthophosphate + (S)-Methylmalonyl-CoA (R01859, EC 6.4.1.3). Catalysed by propionyl-CoA carboxylase beta subunit: PCCB (104320851).
2. (S)-Methylmalonyl-CoA <=> (R)-Methylmalonyl-CoA. (R)-Methylmalonyl-CoA <=> (S)-Methylmalonyl-CoA (R02765, EC 5.1.99.1). Catalysed by methylmalonyl-CoA/ethylmalonyl-CoA epimerase: MCEE (104312452).
3. (R)-Methylmalonyl-CoA <=> Succinyl-CoA (R00833, EC 5.4.99.2). Catalysed by methylmalonyl-CoA mutase: MMUT (104324279).

[Further reactions]
- 3-Methyl-2-oxobutanoic acid + Thiamin diphosphate => 2-Methyl-1-hydroxypropyl-ThPP. 3-Methyl-2-oxobutanoic acid + Thiamin diphosphate <=> 2-Methyl-1-hydroxypropyl-ThPP + CO2 (R07599, EC 1.2.4.4). Catalysed by 2-oxoisovalerate dehydrogenase E1 component subunit beta: BCKDHB.
- 2-Methyl-1-hydroxypropyl-ThPP + Enzyme N6-(lipoyl)lysine <=> [Dihydrolipoyllysine-residue (2-methylpropanoyl)transferase] S-(2-methylpropanoyl)dihydrolipoyllysine + Thiamin diphosphate (R07600, EC 1.2.4.4). Catalysed by 2-oxoisovalerate dehydrogenase E1 component subunit beta: BCKDHB.
- (S)-3-Methyl-2-oxopentanoic acid + Thiamin diphosphate => 2-Methyl-1-hydroxybutyl-ThPP. (S)-3-Methyl-2-oxopentanoic acid + Thiamin diphosphate <=> 2-Methyl-1-hydroxybutyl-ThPP + CO2 (R07603, EC 1.2.4.4). Catalysed by 2-oxoisovalerate dehydrogenase E1 component subunit beta: BCKDHB.
- Enzyme N6-(lipoyl)lysine + 2-Methyl-1-hydroxybutyl-ThPP => [Dihydrolipoyllysine-residue (2-methylpropanoyl)transferase] S-(2-methylbutanoyl)dihydrolipoyllysine + Thiamin diphosphate. 2-Methyl-1-hydroxybutyl-ThPP + Enzyme N6-(lipoyl)lysine <=> [Dihydrolipoyllysine-residue (2-methylpropanoyl)transferase] S-(2-methylbutanoyl)dihydrolipoyllysine + Thiamin diphosphate (R07604, EC 1.2.4.4). Catalysed by 2-oxoisovalerate dehydrogenase E1 component subunit beta: BCKDHB.
- [Dihydrolipoyllysine-residue (2-methylpropanoyl)transferase] S-(2-methylbutanoyl)dihydrolipoyllysine => (S)-2-Methylbutanoyl-CoA + Enzyme N6-(dihydrolipoyl)lysine. (S)-2-Methylbutanoyl-CoA + Enzyme N6-(dihydrolipoyl)lysine <=> CoA + [Dihydrolipoyllysine-residue (2-methylpropanoyl)transferase] S-(2-methylbutanoyl)dihydrolipoyllysine (R03174, EC 2.3.1.168). Catalysed by 2-oxoisovalerate dehydrogenase E2 component (dihydrolipoyl transacylase): DBT.
- (S)-2-Methylbutanoyl-CoA => 2-Methylbut-2-enoyl-CoA. (S)-2-Methylbutanoyl-CoA + Acceptor <=> 2-Methylbut-2-enoyl-CoA + Reduced acceptor (R03172, EC 1.3.8.1, 1.3.8.5, 1.3.8.7). Catalysed by butyryl-CoA dehydrogenase: ACADS (104325699); acyl-CoA dehydrogenase: ACADM; short-chain 2-methylacyl-CoA dehydrogenase: ACADSB (104311736).
- 2-Methylbut-2-enoyl-CoA => (2S,3S)-3-Hydroxy-2-methylbutanoyl-CoA. (2S,3S)-3-Hydroxy-2-methylbutanoyl-CoA <=> 2-Methylbut-2-enoyl-CoA + H2O (R04204, EC 4.2.1.17). Catalysed by enoyl-CoA hydratase / 3-hydroxyacyl-CoA dehydrogenase / 3,2-trans-enoyl-CoA isomerase: EHHADH (104317864); enoyl-CoA hydratase / long-chain 3-hydroxyacyl-CoA dehydrogenase: HADHA (104318448).
- (2S,3S)-3-Hydroxy-2-methylbutanoyl-CoA <=> 2-Methylacetoacetyl-CoA. (2S,3S)-3-Hydroxy-2-methylbutanoyl-CoA + NAD+ <=> 2-Methylacetoacetyl-CoA + NADH + H+ (R04203, EC 1.1.1.35). Catalysed by 3-hydroxyacyl-CoA dehydrogenase: HADH (104311456); enoyl-CoA hydratase / 3-hydroxyacyl-CoA dehydrogenase / 3,2-trans-enoyl-CoA isomerase: EHHADH.
- 2-Methylacetoacetyl-CoA => Propanoyl-CoA + Acetyl-CoA. Propanoyl-CoA + Acetyl-CoA <=> CoA + 2-Methylacetoacetyl-CoA (R00927, EC 2.3.1.16). Catalysed by acetyl-CoA acyltransferase 2: ACAA2 (104317092); acetyl-CoA acyltransferase: HADHB (104322249); acetyl-CoA acyltransferase 1: ACAA1 (104322116).
- Acetyl-CoA <=> Acetoacetyl-CoA. 2 Acetyl-CoA <=> CoA + Acetoacetyl-CoA (R00238, EC 2.3.1.16, 2.3.1.9). Catalysed by acetyl-CoA C-acetyltransferase: ACAT2 (104311399), ACAT1 (104318802); acetyl-CoA acyltransferase 2: ACAA2; acetyl-CoA acyltransferase: HADHB; acetyl-CoA acyltransferase 1: ACAA1.
- Acetyl-CoA + Acetoacetyl-CoA => (S)-3-Hydroxy-3-methylglutaryl-CoA. (S)-3-Hydroxy-3-methylglutaryl-CoA + CoA <=> Acetyl-CoA + H2O + Acetoacetyl-CoA (R01978, EC 2.3.3.10). Catalysed by hydroxymethylglutaryl-CoA synthase: HMGCS1 (104325515).
- [Dihydrolipoyllysine-residue (2-methylpropanoyl)transferase] S-(2-methylpropanoyl)dihydrolipoyllysine => 2-Methylpropanoyl-CoA + Enzyme N6-(dihydrolipoyl)lysine. 2-Methylpropanoyl-CoA + Enzyme N6-(dihydrolipoyl)lysine <=> CoA + [Dihydrolipoyllysine-residue (2-methylpropanoyl)transferase] S-(2-methylpropanoyl)dihydrolipoyllysine (R02662, EC 2.3.1.168). Catalysed by 2-oxoisovalerate dehydrogenase E2 component (dihydrolipoyl transacylase): DBT.
- 2-Methylpropanoyl-CoA => 2-Methylprop-2-enoyl-CoA. 2-Methylpropanoyl-CoA + Acceptor <=> 2-Methylprop-2-enoyl-CoA + Reduced acceptor (R02661, EC 1.3.8.1, 1.3.8.5, 1.3.8.7, 1.3.99.-). Catalysed by butyryl-CoA dehydrogenase: ACADS; acyl-CoA dehydrogenase: ACADM; short-chain 2-methylacyl-CoA dehydrogenase: ACADSB; isobutyryl-CoA dehydrogenase: ACAD8 (104311784).
- 2-Methylprop-2-enoyl-CoA => (S)-3-Hydroxyisobutyryl-CoA. 2-Methylprop-2-enoyl-CoA + H2O <=> (S)-3-Hydroxyisobutyryl-CoA (R04224, EC 4.2.1.17). Catalysed by enoyl-CoA hydratase / 3-hydroxyacyl-CoA dehydrogenase / 3,2-trans-enoyl-CoA isomerase: EHHADH; enoyl-CoA hydratase / long-chain 3-hydroxyacyl-CoA dehydrogenase: HADHA.
- (S)-3-Hydroxyisobutyryl-CoA => (S)-3-Hydroxyisobutyrate. (S)-3-Hydroxyisobutyryl-CoA + H2O <=> CoA + (S)-3-Hydroxyisobutyrate (R05064, EC 3.1.2.4). Catalysed by 3-hydroxyisobutyryl-CoA hydrolase: HIBCH (104319335).
- (S)-3-Hydroxyisobutyrate <=> (S)-Methylmalonate semialdehyde. (S)-3-Hydroxyisobutyrate + NAD+ <=> (S)-Methylmalonate semialdehyde + NADH + H+ (R05066, EC 1.1.1.31). Catalysed by 3-hydroxyisobutyrate dehydrogenase: HIBADH (104324308).
- (S)-Methylmalonate semialdehyde => Methylmalonate. (S)-Methylmalonate semialdehyde + NAD+ + H2O <=> Methylmalonate + NADH + H+ (R03869, EC 1.2.1.3). Catalysed by aldehyde dehydrogenase (NAD+): ALDH2 (104317070); aldehyde dehydrogenase family 9 member A1: ALDH9A1 (104316564); aldehyde dehydrogenase family 7 member A1: ALDH7A1 (104317702).
- Methylmalonate => (R)-Methylmalonyl-CoA. Methylmalonate + CoA + ATP <=> (R)-Methylmalonyl-CoA + AMP + Diphosphate (R03383, EC 6.2.1.-). Catalysed by malonyl-CoA/methylmalonyl-CoA synthetase: ACSF3 (104315199).
- (S)-Methylmalonate semialdehyde => Methylmalonate. Methylmalonate + Hydrogen peroxide <=> (S)-Methylmalonate semialdehyde + Oxygen + H2O (R03871, EC 1.2.3.1). Catalysed by aldehyde oxidase: AOX1 (104314966).
- 3-Methylcrotonyl-CoA <=> 3-Hydroxyisovaleryl-CoA. 3-Hydroxyisovaleryl-CoA <=> 3-Methylcrotonyl-CoA + H2O (R04137, EC 4.2.1.17). Catalysed by enoyl-CoA hydratase / 3-hydroxyacyl-CoA dehydrogenase / 3,2-trans-enoyl-CoA isomerase: EHHADH; enoyl-CoA hydratase / long-chain 3-hydroxyacyl-CoA dehydrogenase: HADHA.
- Acetoacetate <=> Acetoacetyl-CoA. Succinyl-CoA + Acetoacetate <=> Succinate + Acetoacetyl-CoA (R00410, EC 2.8.3.5). Catalysed by 3-oxoacid CoA-transferase: OXCT1 (104318973).
- Acetoacetate => Acetoacetyl-CoA. ATP + Acetoacetate + CoA <=> AMP + Diphosphate + Acetoacetyl-CoA (R01357, EC 6.2.1.16). Catalysed by acetoacetyl-CoA synthetase: AACS (104324113).
- L-Valine <=> 3-Methyl-2-oxobutanoic acid. L-Valine + 2-Oxoglutarate <=> 3-Methyl-2-oxobutanoic acid + L-Glutamate (R01214, EC 2.6.1.42). Catalysed by branched-chain amino acid aminotransferase: BCAT1.
- (R)-3-Amino-2-methylpropanoate <=> 2-Methyl-3-oxopropanoate. (R)-3-Amino-2-methylpropanoate + Pyruvate <=> 2-Methyl-3-oxopropanoate + L-Alanine (R02050, EC 2.6.1.40). Catalysed by alanine-glyoxylate transaminase / (R)-3-amino-2-methylpropionate-pyruvate transaminase: AGXT2 (104310530).
- 2-Methyl-3-oxopropanoate => Propanoyl-CoA. 2-Methyl-3-oxopropanoate + CoA + NAD+ <=> Propanoyl-CoA + CO2 + NADH + H+ (R00922, EC 1.2.1.27). Catalysed by malonate-semialdehyde dehydrogenase (acetylating) / methylmalonate-semialdehyde dehydrogenase: ALDH6A1 (104320555).
- L-Isoleucine => (S)-3-Methyl-2-oxopentanoic acid. L-Isoleucine + H2O + Oxygen <=> (S)-3-Methyl-2-oxopentanoic acid + Ammonia + Hydrogen peroxide (R02197, EC 1.4.3.2). Catalysed by L-amino-acid oxidase: IL4I1 (104321814).
- L-Isoleucine <=> (S)-3-Methyl-2-oxopentanoic acid. L-Isoleucine + 2-Oxoglutarate <=> (S)-3-Methyl-2-oxopentanoic acid + L-Glutamate (R02199, EC 2.6.1.42). Catalysed by branched-chain amino acid aminotransferase: BCAT1.
- L-3-Aminoisobutanoate <=> (S)-Methylmalonate semialdehyde. L-3-Aminoisobutanoate + 2-Oxoglutarate <=> (S)-Methylmalonate semialdehyde + L-Glutamate (R04188, EC 2.6.1.22). Catalysed by 4-aminobutyrate aminotransferase / (S)-3-amino-2-methylpropionate transaminase: ABAT (104311245).

[Compounds on the reference map, across all species]
Acetyl-CoA; Thiamin diphosphate; Succinyl-CoA; Propanoyl-CoA; L-Leucine; 3-Methyl-2-oxobutanoic acid; Acetoacetate; L-Valine; 4-Methyl-2-oxopentanoate; Acetoacetyl-CoA; 2-Methyl-3-oxopropanoate; (S)-3-Hydroxy-3-methylglutaryl-CoA; L-Isoleucine; 2-Methylpropanoyl-CoA; (S)-3-Methyl-2-oxopentanoic acid; (S)-Methylmalonyl-CoA; (R)-3-Amino-2-methylpropanoate; (R)-Methylmalonyl-CoA; Methylmalonate; 3-Methylbutanoyl-CoA; 3-Methylcrotonyl-CoA; 3-Methylglutaconyl-CoA; L-3-Aminoisobutanoate; 2-Methylacetoacetyl-CoA; 2-Methylbut-2-enoyl-CoA; 2-Methylprop-2-enoyl-CoA; (2S,3S)-3-Hydroxy-2-methylbutanoyl-CoA; Branched chain fatty acid; 3-Hydroxyisovaleryl-CoA; (S)-3-Hydroxyisobutyryl-CoA; (S)-3-Hydroxyisobutyrate; (S)-Methylmalonate semialdehyde; Enzyme N6-(lipoyl)lysine; Enzyme N6-(dihydrolipoyl)lysine; 3-Methyl-1-hydroxybutyl-ThPP; [Dihydrolipoyllysine-residue (2-methylpropanoyl)transferase] S-(3-methylbutanoyl)dihydrolipoyllysine; 2-Methyl-1-hydroxypropyl-ThPP; [Dihydrolipoyllysine-residue (2-methylpropanoyl)transferase] S-(2-methylpropanoyl)dihydrolipoyllysine; 2-Methyl-1-hydroxybutyl-ThPP; [Dihydrolipoyllysine-residue (2-methylpropanoyl)transferase] S-(2-methylbutanoyl)dihydrolipoyllysine; (S)-2-Methylbutanoyl-CoA; 3-Hydroxyisovalerate

[Related pathways]
- Citrate cycle (TCA cycle); Pyrimidine metabolism; Valine, leucine and isoleucine biosynthesis; Propanoate metabolism; Terpenoid backbone biosynthesis
